Organism: Pseudomonas baltica. Proteins placed by automatic annotation (unreviewed entries).

Sub-pathway: L-seryl-tRNA(Sec) from L-serine and tRNA(Sec)
Step 1 of 1: serine--tRNA ligase (EC 6.1.1.11). Genes: serS (H7993_01690, A0A7X1G264)
  tRNA(Ser) + L-serine + ATP = L-seryl-tRNA(Ser) + AMP + diphosphate + H(+) [RHEA:12292]
  tRNA(Sec) + L-serine + ATP = L-seryl-tRNA(Sec) + AMP + diphosphate + H(+) [RHEA:42580]

Pathway: selenocysteinyl-tRNA(Sec) biosynthesis (aminoacyl-trna biosynthesis) in Pseudomonas baltica.
